Pathway: Citrate cycle (TCA cycle) - Mixta theicola
KEGG pathway mthi00020
Organism: Mixta theicola (Prokaryotes > Bacteria > Enterobacteria > Mixta)
Genes are placed on KEGG's reference pathway by orthology. The organism may not use every step.
Class: Metabolism > Carbohydrate metabolism

The citrate cycle (TCA cycle, Krebs cycle) is an important aerobic pathway for the final steps of the oxidation of carbohydrates and fatty acids. The cycle starts with acetyl-CoA, the activated form of acetate, derived from glycolysis and pyruvate oxidation for carbohydrates and from beta oxidation of fatty acids. The two-carbon acetyl group in acetyl-CoA is transferred to the four-carbon compound of oxaloacetate to form the six-carbon compound of citrate. In a series of reactions two carbons in citrate are oxidized to CO2 and the reaction pathway supplies NADH for use in the oxidative phosphorylation and other metabolic processes. The pathway also supplies important precursor metabolites including 2-oxoglutarate. At the end of the cycle the remaining four-carbon part is transformed back to oxaloacetate. According to the genome sequence data, many organisms seem to lack genes for the full cycle, but contain genes for specific segments.

Citrate cycle (TCA cycle, Krebs cycle) (module M00009, complete in this genome)
1) Acetyl-CoA + Oxaloacetate <=> Citrate. Citrate + CoA <=> Acetyl-CoA + H2O + Oxaloacetate (R00351, EC 2.3.3.1). Catalysed by citrate synthase: gltA (C7M52_02181).
2) Citrate <=> Isocitrate. Citrate <=> cis-Aconitate + H2O (R01325, EC 4.2.1.3). Catalysed by aconitate hydratase: acnA (C7M52_01328); aconitate hydratase 2 / 2-methylisocitrate dehydratase: acnB_1 (C7M52_02643), acnB_2 (C7M52_02903). Then: Isocitrate <=> cis-Aconitate + H2O (R01900, EC 4.2.1.3). Catalysed by aconitate hydratase: acnA; aconitate hydratase 2 / 2-methylisocitrate dehydratase: acnB_1, acnB_2. Alternatively: Citrate <=> Isocitrate (R01324, EC 4.2.1.3). Catalysed by aconitate hydratase: acnA; aconitate hydratase 2 / 2-methylisocitrate dehydratase: acnB_1, acnB_2.
3) Isocitrate => 2-Oxoglutarate. Isocitrate + NADP+ <=> Oxalosuccinate + NADPH + H+ (R01899, EC 1.1.1.42). Catalysed by isocitrate dehydrogenase: icd (C7M52_01812). Then: Oxalosuccinate <=> 2-Oxoglutarate + CO2 (R00268, EC 1.1.1.42). Catalysed by isocitrate dehydrogenase: icd. Alternatively: Isocitrate + NADP+ <=> 2-Oxoglutarate + CO2 + NADPH + H+ (R00267, EC 1.1.1.42). Catalysed by isocitrate dehydrogenase: icd.
4) 2-Oxoglutarate + Enzyme N6-(lipoyl)lysine => [Dihydrolipoyllysine-residue succinyltransferase] S-succinyldihydrolipoyllysine. 2-Oxoglutarate + Thiamin diphosphate <=> 3-Carboxy-1-hydroxypropyl-ThPP + CO2 (R00621, EC 1.2.4.2). Catalysed by 2-oxoglutarate dehydrogenase E1 component: sucA (C7M52_02176). Then: 3-Carboxy-1-hydroxypropyl-ThPP + Enzyme N6-(lipoyl)lysine <=> [Dihydrolipoyllysine-residue succinyltransferase] S-succinyldihydrolipoyllysine + Thiamin diphosphate (R03316, EC 1.2.4.2). Catalysed by 2-oxoglutarate dehydrogenase E1 component: sucA. Alternatively: 2-Oxoglutarate + Enzyme N6-(lipoyl)lysine <=> [Dihydrolipoyllysine-residue succinyltransferase] S-succinyldihydrolipoyllysine + CO2 (R01700, EC 1.2.4.2). Catalysed by 2-oxoglutarate dehydrogenase E1 component: sucA.
5) [Dihydrolipoyllysine-residue succinyltransferase] S-succinyldihydrolipoyllysine <=> Succinyl-CoA + Enzyme N6-(dihydrolipoyl)lysine. Succinyl-CoA + Enzyme N6-(dihydrolipoyl)lysine <=> CoA + [Dihydrolipoyllysine-residue succinyltransferase] S-succinyldihydrolipoyllysine (R02570, EC 2.3.1.61). Catalysed by 2-oxoglutarate dehydrogenase E2 component (dihydrolipoamide succinyltransferase): sucB (C7M52_02175).
6) Enzyme N6-(dihydrolipoyl)lysine <=> Enzyme N6-(lipoyl)lysine. Enzyme N6-(dihydrolipoyl)lysine + NAD+ <=> Enzyme N6-(lipoyl)lysine + NADH + H+ (R07618, EC 1.8.1.4). Catalysed by dihydrolipoyl dehydrogenase: lpdA (C7M52_02664).
7) Succinyl-CoA <=> Succinate. ATP + Succinate + CoA <=> ADP + Orthophosphate + Succinyl-CoA (R00405, EC 6.2.1.5). Catalysed by succinyl-CoA synthetase alpha subunit: sucD (C7M52_02173); succinyl-CoA synthetase beta subunit: sucC (C7M52_02174).
8) Succinate <=> Fumarate. Quinone + Succinate <=> Hydroquinone + Fumarate (R02164, EC 1.3.5.1). Catalysed by succinate dehydrogenase flavoprotein subunit: sdhA (C7M52_02178); succinate dehydrogenase iron-sulfur subunit: sdhB (C7M52_02177); succinate dehydrogenase cytochrome b subunit: sdhC (C7M52_02180); succinate dehydrogenase membrane anchor subunit: sdhD (C7M52_02179); succinate dehydrogenase flavoprotein subunit: frdA (C7M52_04016); succinate dehydrogenase iron-sulfur subunit: frdB (C7M52_04015); succinate dehydrogenase subunit C: frdC (C7M52_04014); succinate dehydrogenase subunit D: frdD (C7M52_04013).
9) Fumarate <=> (S)-Malate. (S)-Malate <=> Fumarate + H2O (R01082, EC 4.2.1.2). Catalysed by fumarate hydratase, class II: fumC (C7M52_01534).
10) (S)-Malate => Oxaloacetate. (S)-Malate + NAD+ <=> Oxaloacetate + NADH + H+ (R00342, EC 1.1.1.37). Catalysed by malate dehydrogenase: mdh_3 (C7M52_03040). Alternatively: (S)-Malate + Quinone <=> Oxaloacetate + Hydroquinone (R00361, EC 1.1.5.4). Catalysed by malate dehydrogenase (quinone): mqo_1 (C7M52_01784), mqo_2 (C7M52_03331).

Pyruvate oxidation, pyruvate => acetyl-CoA (module M00307, complete in this genome)
1) Pyruvate + Thiamin diphosphate => 2-(alpha-Hydroxyethyl)thiamine diphosphate. Pyruvate + Thiamin diphosphate <=> 2-(alpha-Hydroxyethyl)thiamine diphosphate + CO2 (R00014, EC 1.2.4.1). Catalysed by pyruvate dehydrogenase E1 component: aceE (C7M52_02666).
2) 2-(alpha-Hydroxyethyl)thiamine diphosphate + Enzyme N6-(lipoyl)lysine <=> [Dihydrolipoyllysine-residue acetyltransferase] S-acetyldihydrolipoyllysine + Thiamin diphosphate (R03270, EC 1.2.4.1). Catalysed by pyruvate dehydrogenase E1 component: aceE.
3) [Dihydrolipoyllysine-residue acetyltransferase] S-acetyldihydrolipoyllysine <=> Acetyl-CoA + Enzyme N6-(dihydrolipoyl)lysine. Acetyl-CoA + Enzyme N6-(dihydrolipoyl)lysine <=> CoA + [Dihydrolipoyllysine-residue acetyltransferase] S-acetyldihydrolipoyllysine (R02569, EC 2.3.1.12). Catalysed by pyruvate dehydrogenase E2 component (dihydrolipoyllysine-residue acetyltransferase): aceF (C7M52_02665).
* Alternative to steps 1-3: Pyruvate => Acetyl-CoA. Pyruvate + CoA + NAD+ <=> Acetyl-CoA + CO2 + NADH + H+ (R00209, EC 1.2.1.104). Catalysed by pyruvate dehydrogenase E1 component: aceE; dihydrolipoyl dehydrogenase: lpdA; pyruvate dehydrogenase E2 component (dihydrolipoyllysine-residue acetyltransferase): aceF.
4) Enzyme N6-(dihydrolipoyl)lysine <=> Enzyme N6-(lipoyl)lysine. Reaction R07618 (lpdA), as in step 6 of module M00009.

Further reactions
* Oxaloacetate => Phosphoenolpyruvate. ATP + Oxaloacetate <=> ADP + Phosphoenolpyruvate + CO2 (R00341, EC 4.1.1.49). Catalysed by phosphoenolpyruvate carboxykinase (ATP): pckA (C7M52_03181).

Compounds on the reference map, across all species
Pyruvate; Acetyl-CoA; 2-Oxoglutarate; Oxaloacetate; Succinate; Thiamin diphosphate; Phosphoenolpyruvate; Succinyl-CoA; Fumarate; (S)-Malate; Citrate; Isocitrate; cis-Aconitate; 2-(alpha-Hydroxyethyl)thiamine diphosphate; Oxalosuccinate; 3-Carboxy-1-hydroxypropyl-ThPP; Enzyme N6-(lipoyl)lysine; Enzyme N6-(dihydrolipoyl)lysine; [Dihydrolipoyllysine-residue succinyltransferase] S-succinyldihydrolipoyllysine; [Dihydrolipoyllysine-residue acetyltransferase] S-acetyldihydrolipoyllysine

Modules complete in this genome
* Citrate cycle, first carbon oxidation, oxaloacetate => 2-oxoglutarate (M00010)
* Citrate cycle, second carbon oxidation, 2-oxoglutarate => oxaloacetate (M00011)
* Gluconeogenesis, oxaloacetate => fructose-6P (M00003)
* Citrate cycle (TCA cycle, Krebs cycle) (M00009)
* Pyruvate oxidation, pyruvate => acetyl-CoA (M00307)

Related pathways
* Glycolysis / Gluconeogenesis; Ascorbate and aldarate metabolism; Fatty acid biosynthesis; Fatty acid degradation; Oxidative phosphorylation; Arginine biosynthesis; Alanine, aspartate and glutamate metabolism; Valine, leucine and isoleucine degradation; Tyrosine metabolism; D-Amino acid metabolism; Glyoxylate and dicarboxylate metabolism
